Pathway: Two-component system - Acidihalobacter prosperus
KEGG pathway aprs02020
Organism: Acidihalobacter prosperus (Prokaryotes > Bacteria > other Gammaproteobacteria > Acidihalobacter)
Genes are placed on KEGG's reference pathway by orthology. The organism may not use every step.
Class: Environmental Information Processing > Signal transduction

[Interactions and regulation (reference wiring, genes placed by orthology)]
Orthophosphate is linked to BI364_03790 [phoR] (relation type not given).
BI364_03790 [phoR] activates BI364_03785 [phoB] by phosphorylation.
Magnesium cation is linked to BI364_13160 [phoQ] (relation type not given).
BI364_13160 [phoQ] activates BI364_13165 [phoP] by phosphorylation.
Polymyxin B is linked to BI364_13160 [phoQ] (relation type not given).
Potassium cation is linked to BI364_07955 [envZ] (relation type not given).
BI364_07955 [envZ] activates ompR by phosphorylation.
Copper is linked to BI364_07820 [cusS] (relation type not given).
BI364_07820 [cusS] activates BI364_07815 [cusR] by phosphorylation.
BI364_07815 [cusR] induces expression of BI364_13490 [cusB] and BI364_13485 [cusA].
BI364_10740 [glnD] activates BI364_14360 [glnB].
BI364_14360 [glnB] activates BI364_16150 [glnL].
BI364_16150 [glnL] activates BI364_16155 [glnG] by phosphorylation.
BI364_16155 [glnG] induces expression of BI364_16140 [glnA]/BI364_04900 [glnA]/BI364_04910 [glnA].
Zinc cation/Lead is linked to BI364_06505 [zraS] (relation type not given).
Nitrogen is linked to BI364_16150 [glnL] and BI364_00700 [ntrY] (relation type not given).
BI364_00700 [ntrY] activates BI364_00705 [ntrX] by phosphorylation.
BI364_16690 [atoC]/BI364_15415 [atoC] induces expression of BI364_06195 [ACAT].
BI364_14385 [pilS] activates the complex of BI364_14390 [pilR] + BI364_14740 [rpoN] by phosphorylation.
The complex of BI364_14390 [pilR] + BI364_14740 [rpoN] induces expression of BI364_14400 [pilA].
BI364_08910 [kinB] activates BI364_00840 [algB] by phosphorylation.
Hydrogen is linked to the complex of BI364_04805 [hupU] + BI364_04800 [hupV]/BI364_04750 [hupV] (relation type not given).
The complex of BI364_04805 [hupU] + BI364_04800 [hupV]/BI364_04750 [hupV] activates BI364_04810 [hupT].
BI364_04810 [hupT] inhibits BI364_04735 [hupR] by phosphorylation.
BI364_04735 [hupR] induces expression of BI364_04795 [hyaA], BI364_04790 [hyaB] and BI364_04785 [hyaC].
BI364_14240 [glrK] activates the complex of BI364_14230 [glrR] + BI364_14740 [rpoN] by phosphorylation.
The complex of BI364_01420 [pilJ] + BI364_01425 [chpA] + BI364_01415 [pilI] activates BI364_01405 [pilG] and BI364_01410 [pilH] by phosphorylation.
The complex of BI364_11775 [cheA]/BI364_02185 [cheA] + BI364_05290 [aer] group (BI364_05290 [aer], BI364_10955 [mcp], BI364_15175 [mcp], BI364_11310 [mcp], BI364_11315 [mcp], BI364_11320 [mcp], BI364_11770 [mcp], BI364_11790 [mcp], BI364_03580 [mcp], BI364_04245 [mcp], BI364_09665 [mcp], BI364_01965 [mcp]) + BI364_11765 [cheW]/BI364_11205 [cheW]/BI364_11210 [cheW] activates BI364_11785 [cheY]/BI364_11245 [cheY]/BI364_02190 [cheY], BI364_11750 [cheB]/BI364_11230 [cheB]/BI364_09295 [cheBR] and BI364_11180 [cheV] by phosphorylation.
BI364_11750 [cheB]/BI364_11230 [cheB]/BI364_09295 [cheBR] inhibits BI364_05290 [aer] group by demethylation.
BI364_11760 [cheR]/BI364_11160 [cheR]/BI364_09295 [cheBR] activates BI364_05290 [aer] group by methylation.
BI364_00085 [algZ] activates BI364_00080 [algR] by phosphorylation.
BI364_11385 [flrA] induces expression of BI364_11380 [flrB].
BI364_11380 [flrB] activates BI364_11375 [flrC] by phosphorylation.
BI364_14740 [rpoN] induces expression of BI364_11380 [flrB].
BI364_14935 [regB] activates BI364_14940 [regA] by phosphorylation.
BI364_14940 [regA] induces expression of BI364_14960 [CYC], BI364_09045 [UQCRFS1] group (BI364_09045 [UQCRFS1], BI364_15210 [UQCRFS1], BI364_14640 [UQCRFS1], BI364_10550 [UQCRFS1]), BI364_10560 [CYTB]/BI364_15205 [CYTB]/BI364_14635 [CYTB], BI364_15195 [CYC1]/BI364_14630 [CYC1]/BI364_10565 [CYC1], BI364_01015 [ccoN], BI364_01020 [ccoO], BI364_01030 [ccoP], BI364_09625 [cydA]/BI364_08045 [cydA] and BI364_09630 [cydB]/BI364_08040 [cydB].
BI364_11170 [flgM] inhibits BI364_11250 [fliA].

[Genes]
BI364_03790: phosphate regulon sensor histidine kinase PhoR [K07636; EC 2.7.13.3]
BI364_03785: phosphate regulon transcriptional regulatory protein PhoB [K07657]
BI364_01290: phosphate ABC transporter substrate-binding protein PstS [K02040]
BI364_10835: phosphate ABC transporter substrate-binding protein PstS [K02040]
BI364_13160: hypothetical protein [K07637; EC 2.7.13.3]
BI364_13165: DNA-binding response regulator [K07660]
BI364_07955: hypothetical protein [K07638; EC 2.7.13.3]
ompR (BI364_07960): two-component system response regulator OmpR [K07659]
BI364_02950: serine protease [K04771; EC 3.4.21.107]
BI364_08005: hypothetical protein [K04771; EC 3.4.21.107]
BI364_07820: two-component sensor histidine kinase [K07644; EC 2.7.13.3]
BI364_07815: DNA-binding response regulator [K07665]
BI364_13490: efflux transporter periplasmic adaptor subunit [K07798]
BI364_13485: cation transporter [K07787]
BI364_11415: hypothetical protein [K02406]
BI364_11250: RNA polymerase sigma factor FliA [K02405]
motC (BI364_11225): flagellar motor protein [K02556]
BI364_03610: flagellar motor stator protein MotA [K02556]
BI364_15240: hypothetical protein [K02259; EC 1.17.99.9]
dnaA (BI364_00005): chromosomal replication initiation protein DnaA [K02313]
BI364_00885: D-alanyl-D-alanine dipeptidase [K08641; EC 3.4.13.22]
BI364_00085: hypothetical protein [K08082; EC 2.7.13.3]
BI364_00080: DNA-binding response regulator [K08083]
BI364_05035: nitrate reductase subunit alpha [K00370; EC 1.7.5.1, 1.7.99.-]
BI364_05030: nitrate reductase subunit beta [K00371; EC 1.7.5.1, 1.7.99.-]
BI364_05020: respiratory nitrate reductase subunit gamma [K00374; EC 1.7.5.1, 1.7.99.-]
BI364_05025: nitrate reductase molybdenum cofactor assembly chaperone [K00373]
BI364_08730: fumarate reductase [K00244; EC 1.3.5.1]
BI364_08770: fumarate reductase [K00245; EC 1.3.5.1]
BI364_08765: succinate dehydrogenase [K00246]
BI364_08760: hypothetical protein [K00247]
BI364_13360: carbon storage regulator [K03563]
BI364_06970: hypothetical protein [K02283; EC 7.4.2.8]
BI364_10740: [protein-PII] uridylyltransferase [K00990; EC 2.7.7.59]
BI364_14360: transcriptional regulator [K04751]
BI364_16150: PAS domain-containing sensor histidine kinase [K07708; EC 2.7.13.3]
BI364_16155: nitrogen regulation protein NR(I) [K07712]
BI364_16140: type I glutamate--ammonia ligase [K01915; EC 6.3.1.2]
BI364_04900: gamma-glutamylputrescine synthetase [K01915; EC 6.3.1.2]
BI364_04910: glutamine synthetase [K01915; EC 6.3.1.2]
BI364_00700: hypothetical protein [K13598; EC 2.7.13.3]
BI364_00705: hypothetical protein [K13599]
BI364_06505: hypothetical protein [K07709; EC 2.7.13.3]
BI364_16690: Fis family transcriptional regulator [K07714]
BI364_15415: hypothetical protein [K07714]
BI364_06195: acetyl-CoA acetyltransferase [K00626; EC 2.3.1.9]
BI364_14385: hypothetical protein [K02668; EC 2.7.13.3]
BI364_14390: sigma-54-dependent Fis family transcriptional regulator [K02667]
BI364_14740: RNA polymerase factor sigma-54 [K03092]
BI364_14400: hypothetical protein [K02650]
BI364_08910: hypothetical protein [K11383; EC 2.7.13.3]
BI364_00840: hypothetical protein [K11384]
BI364_14240: hypothetical protein [K07711; EC 2.7.13.3]
BI364_14230: two-component system response regulator GlrR [K07715]
BI364_04805: HupU protein [K23548; EC 1.12.99.6]
BI364_04800: HupV protein [K23549; EC 1.12.99.6]
BI364_04750: hypothetical protein [K23549; EC 1.12.99.6]
BI364_04810: PAS domain-containing sensor histidine kinase [K19661; EC 2.7.13.3]
BI364_04735: sigma-54-dependent Fis family transcriptional regulator [K19641]
BI364_04795: uptake hydrogenase small subunit [K06282; EC 1.12.99.6]
BI364_04790: hydrogenase [K06281; EC 1.12.99.6]
BI364_04785: Ni/Fe-hydrogenase, b-type cytochrome subunit [K03620]
BI364_11760: SAM-dependent methyltransferase [K00575; EC 2.1.1.80]
BI364_11160: chemotaxis protein [K00575; EC 2.1.1.80]
BI364_09295: hypothetical protein [K13924; EC 2.1.1.80, 3.1.1.61]
BI364_10955: hypothetical protein [K03406]
BI364_15175: hypothetical protein [K03406]
BI364_11310: hypothetical protein [K03406]
BI364_11315: hypothetical protein [K03406]
BI364_11320: hypothetical protein [K03406]
BI364_11770: hypothetical protein [K03406]
BI364_11790: hypothetical protein [K03406]
BI364_03580: hypothetical protein [K03406]
BI364_04245: hypothetical protein [K03406]
BI364_09665: hypothetical protein [K03406]
BI364_01965: hypothetical protein [K03406]
BI364_05290: hypothetical protein [K03776]
BI364_11765: chemotaxis protein CheW [K03408]
BI364_11205: chemotaxis protein CheW [K03408]
BI364_11210: hypothetical protein [K03408]
BI364_11775: hypothetical protein [K03407; EC 2.7.13.3]
BI364_02185: hypothetical protein [K03407; EC 2.7.13.3]
BI364_11785: two-component system response regulator [K03413]
BI364_11245: histidine kinase [K03413]
BI364_02190: response regulator receiver protein [K03413]
BI364_11750: chemotaxis response regulator protein-glutamate methylesterase [K03412; EC 3.1.1.61, 3.5.1.44]
BI364_11230: chemotaxis response regulator protein-glutamate methylesterase [K03412; EC 3.1.1.61, 3.5.1.44]
BI364_11180: chemotaxis protein CheW [K03415]
BI364_01420: chemotaxis protein [K02660]
BI364_01415: hypothetical protein [K02659]
BI364_01425: hypothetical protein [K06596]
BI364_01405: pilus assembly protein PilG [K02657]
BI364_01410: two-component system response regulator [K02658]
BI364_01430: hypothetical protein [K06598]
BI364_11385: hypothetical protein [K10941]
BI364_11380: hypothetical protein [K10942; EC 2.7.13.3]
BI364_11375: sigma-54-dependent Fis family transcriptional regulator [K10943]
BI364_15085: hypothetical protein [K10914]
BI364_00595: hypothetical protein [K10914]
BI364_01830: cyclic nucleotide-binding protein [K10914]
BI364_14935: hypothetical protein [K15011; EC 2.7.13.3]
BI364_14940: two-component system response regulator [K15012]
BI364_09045: hypothetical protein [K00411; EC 7.1.1.8]
BI364_15210: ubiquinol-cytochrome c reductase iron-sulfur subunit [K00411; EC 7.1.1.8]
BI364_14640: ubiquinol-cytochrome c reductase iron-sulfur subunit [K00411; EC 7.1.1.8]
BI364_10550: ubiquinol-cytochrome c reductase iron-sulfur subunit [K00411; EC 7.1.1.8]
BI364_10560: cytochrome B [K00412]
BI364_15205: hypothetical protein [K00412]
BI364_14635: cytochrome B [K00412]
BI364_15195: hypothetical protein [K00413]
BI364_14630: cytochrome C [K00413]
BI364_10565: hypothetical protein [K00413]
BI364_14960: hypothetical protein [K08738]
BI364_01015: cytochrome-c oxidase, cbb3-type subunit I [K00404; EC 7.1.1.9]
BI364_01020: cytochrome-c oxidase, cbb3-type subunit II [K00405]
BI364_01030: cytochrome-c oxidase, cbb3-type subunit III [K00406]
BI364_09625: cytochrome d terminal oxidase subunit 1 [K00425; EC 7.1.1.7]
BI364_08045: cytochrome D ubiquinol oxidase subunit I [K00425; EC 7.1.1.7]
BI364_09630: cytochrome d ubiquinol oxidase subunit II [K00426; EC 7.1.1.7]
BI364_08040: cytochrome D ubiquinol oxidase subunit II [K00426; EC 7.1.1.7]
BI364_00435: hypothetical protein [K12340]
BI364_07970: hypothetical protein [K12340]
BI364_11720: hypothetical protein [K01991]
BI364_08435: phosphotyrosine protein phosphatase [K25307; EC 3.1.3.48]
BI364_04385: UDP-N-acetylglucosamine 2-epimerase [K01791; EC 5.1.3.14]
BI364_11170: flagellar biosynthesis anti-sigma factor FlgM [K02398]
